Cell cycle organisation > DNA replication > maturation > DNA ligase (LIG1)
Gossypium hirsutum, MapMan bin assignment (PLAZA 5.0)

Identifier: 13.2.4.3
Parent bin: Cell cycle organisation > DNA replication > maturation

Genes assigned to this bin (2):
- Gohir.D03G139300
- Gohir.A03G029300
